A KEGG organism pathway
Organism: Hymenobacter taeanensis (Prokaryotes > Bacteria > Bacteroidota > Hymenobacter)
Genes are placed on KEGG's reference pathway by orthology. The organism may not use every step.

[Reactions]
  3-Dehydrosphinganine => Oxidized ceramide. 3-Dehydrosphinganine + Acyl-CoA <=> Oxidized ceramide + CoA (R13552, EC 2.3.1.-). Catalysed by bacterial ceramide synthase: HMJ29_08010.
  Glucosylceramide => N-Acylsphingosine. Glucosylceramide + H2O <=> D-Glucose + N-Acylsphingosine (R01498, EC 3.2.1.45). Catalysed by glucosylceramidase: HMJ29_13640, HMJ29_13645, HMJ29_13655, HMJ29_18970.
  Lactosylceramide => Glucosylceramide. Lactosylceramide + H2O <=> Glucosylceramide + D-Galactose (R03355, EC 3.2.1.23). Catalysed by beta-galactosidase: HMJ29_13600, HMJ29_13605, HMJ29_15175.
  Gangliotriaosylceramide-II3 sulfate => Lactosylceramide sulfate. Gangliotriaosylceramide-II3 sulfate + H2O <=> Lactosylceramide sulfate + N-Acetyl-D-galactosamine (R12963, EC 3.2.1.52). Catalysed by hexosaminidase: HMJ29_01855.
  Globoside => alpha-D-Galactosyl-(1->4)-beta-D-galactosyl-(1->4)-beta-D-glucosyl-(1<->1)-ceramide. alpha-D-Galactosyl-(1->4)-beta-D-galactosyl-(1->4)-beta-D-glucosyl-(1<->1)-ceramide + N-Acetyl-D-galactosamine <=> Globoside + H2O (R04184, EC 3.2.1.52). Catalysed by hexosaminidase: HMJ29_01855.
  N-Acetyl-D-galactosaminyl-(N-acetylneuraminyl)-D-galactosyl-D-glucosylceramide => GM3. N-Acetyl-D-galactosaminyl-(N-acetylneuraminyl)-D-galactosyl-D-glucosylceramide + H2O <=> GM3 + N-Acetyl-D-galactosamine (R04586, EC 3.2.1.52). Catalysed by hexosaminidase: HMJ29_01855.
  GA2 => Lactosylceramide. GA2 + H2O <=> Lactosylceramide + N-Acetyl-D-galactosamine (R03492, EC 3.2.1.52). Catalysed by hexosaminidase: HMJ29_01855.
  D-Glucosylsphingosine => Sphingosine. D-Glucosylsphingosine + H2O <=> D-Glucose + Sphingosine (R13178, EC 3.2.1.45). Catalysed by glucosylceramidase: HMJ29_13640, HMJ29_13645, HMJ29_13655, HMJ29_18970.

The pathway described above: Sphingolipid metabolism - Hymenobacter taeanensis
KEGG pathway hts00600
Class: Metabolism > Lipid metabolism
